# Sulfur relay system - Arthrobacter jiangjiafuii
KEGG pathway ajg04122
Organism: Arthrobacter jiangjiafuii (Prokaryotes > Bacteria > Actinomycetota > Arthrobacter)
Projected from a reference pathway through KEGG orthologs, so not all of it need apply to this organism.
Class: Genetic Information Processing > Folding, sorting and degradation

## Interactions and regulation (reference wiring, genes placed by orthology)
* Key: -> activation, -| inhibition, => induced expression, =| repressed expression, --- binding, -+- dissociation, ..> indirect effect, -/- lost interaction, ... state change.
* KKR91_12550 [iscS] -> KKR91_07205 [TST]/KKR91_12115 [TST]
* KKR91_05765 [moaD]/KKR91_16660 [moaD] --- moeB
* KKR91_05765 [moaD]/KKR91_16660 [moaD] -> KKR91_05810 [MOCS2B]
* KKR91_12550 [iscS] -> moeB

## Genes
* KKR91_12550: cysteine desulfurase [K04487; EC 2.8.1.7]
* KKR91_07205: sulfurtransferase [K01011; EC 2.8.1.1, 2.8.1.2]
* KKR91_12115: sulfurtransferase [K01011; EC 2.8.1.1, 2.8.1.2]
* mnmA (KKR91_12545): tRNA 2-thiouridine(34) synthase MnmA [K00566; EC 2.8.1.13]
* KKR91_05810: molybdenum cofactor biosynthesis protein MoaE [K03635; EC 2.8.1.12]
* moaA (KKR91_05770): GTP 3',8-cyclase MoaA [K03639; EC 4.1.99.22]
* KKR91_05765: MoaD/ThiS family protein [K03636]
* KKR91_16660: MoaD/ThiS family protein [K03636]
* moeB (KKR91_12760): molybdopterin-synthase adenylyltransferase MoeB [K21147; EC 2.7.7.80, 2.7.7.-, 2.8.1.11, 2.8.1.-]
* moaC (KKR91_05800): cyclic pyranopterin monophosphate synthase MoaC [K03637; EC 4.6.1.17]
